Organism: Mus musculus (translated from human by orthology)

Regulation collected from pathway and interaction resources:
Fgf11 (Fibroblast growth factor 11) inhibits [this gene product] [SIGNOR; PMID 20679355]
Fgf12 (Fibroblast growth factor 12) inhibits [this gene product] [SIGNOR; PMID 20679355]
Fgf13 (Fibroblast growth factor 13) inhibits [this gene product] [SIGNOR; PMID 20679355]
Fgf14 inhibits [this gene product] [SIGNOR; PMID 20679355]
Fyn (Tyrosine-protein kinase Fyn) activates [this gene product] [PhosphoSite, SIGNOR; PMID 29790812]
Nedd4l inhibits [this gene product] [SIGNOR; PMID 23778145]
Ar (Androgen receptor) induces transcription of [this gene product] [HTRIdb, SIGNOR; PMID 24493753, 20610535]
Esr1 (Estrogen receptor) represses transcription of [this gene product] [SIGNOR; PMID 22169964]
Esr2 (Estrogen receptor beta) represses transcription of [this gene product] [SIGNOR; PMID 22169964]
Pou4f1 (POU domain, class 4, transcription factor 1) induces transcription of [this gene product] [SIGNOR; PMID 24493753]
Usf1 (Upstream stimulatory factor 1) induces transcription of [this gene product] [TRRUST, DoRothEA confidence D; PMID 8923453]

Target: Scn9a
Identifier: Q62205
Protein name: Sodium channel protein type 9 subunit alpha